# Drug metabolism - cytochrome P450 - Calliphora vicina (urban bluebottle blowfly)
KEGG pathway cvj00982
Organism: Calliphora vicina (urban bluebottle blowfly) (Eukaryotes > Animals > Insects > Diptera)
Projected from a reference pathway through KEGG orthologs, so not all of it need apply to this organism.
Only part of this genome's gene assignments is listed here.
Class: Metabolism > Xenobiotics biodegradation and metabolism

[Reactions]
Morphine (BAN) => Morphine-3-glucuronide. Morphine + UDP-glucuronate <=> Morphine-3-glucuronide + UDP (R08262, EC 2.4.1.17). Catalysed by glucuronosyltransferase: Ugt316A1 (135953817), 135963003.
Morphine (BAN) => Morphine-6-glucuronide. Morphine + UDP-glucuronate <=> Morphine-6-glucuronide + UDP (R08263, EC 2.4.1.17). Catalysed by glucuronosyltransferase: Ugt316A1, 135963003.
Codeine (USP) => Codeine-6-glucuronide. UDP-glucuronate + Codeine <=> UDP + Codeine-6-glucuronide (R08261, EC 2.4.1.17). Catalysed by glucuronosyltransferase: Ugt316A1, 135963003.
Aldophosphamide => 4-Glutathionyl cyclophosphamide. Aldophosphamide + Glutathione <=> 4-Glutathionyl cyclophosphamide + H2O (R08280, EC 2.5.1.18). Catalysed by prostaglandin-H2 D-isomerase / glutathione transferase: GstS1 (135962244).
Aldophosphamide => Alcophosphamide. Aldophosphamide + NADH + H+ <=> Alcophosphamide + NAD+ (R08281, EC 1.1.1.1). Catalysed by S-(hydroxymethyl)glutathione dehydrogenase / alcohol dehydrogenase: Fdh (135949311).
Aldophosphamide => Carboxyphosphamide. Aldophosphamide + NAD+ + H2O <=> Carboxyphosphamide + NADH + H+ (R08282, EC 1.2.1.5). Catalysed by aldehyde dehydrogenase (NAD(P)+): Aldh-III (135961979).
Aldophosphamide => Carboxyphosphamide. Aldophosphamide + NADP+ + H2O <=> Carboxyphosphamide + NADPH + H+ (R08283, EC 1.2.1.5). Catalysed by aldehyde dehydrogenase (NAD(P)+): Aldh-III.
2-Phenyl-1,3-propanediol monocarbamate => 3-Carbamoyl-2-phenylpropionaldehyde. 2-Phenyl-1,3-propanediol monocarbamate + NAD+ <=> 3-Carbamoyl-2-phenylpropionaldehyde + NADH + H+ (R08306, EC 1.1.1.1). Catalysed by S-(hydroxymethyl)glutathione dehydrogenase / alcohol dehydrogenase: Fdh.
3-Carbamoyl-2-phenylpropionaldehyde => 3-Carbamoyl-2-phenylpropionic acid. 3-Carbamoyl-2-phenylpropionaldehyde + NAD+ + H2O <=> 3-Carbamoyl-2-phenylpropionic acid + NADH + H+ (R08307, EC 1.2.1.5). Catalysed by aldehyde dehydrogenase (NAD(P)+): Aldh-III.
4-Hydroxy-5-phenyltetrahydro-1,3-oxazin-2-one => 5-Phenyl-1,3-oxazinane-2,4-dione. 4-Hydroxy-5-phenyltetrahydro-1,3-oxazin-2-one + NAD+ <=> 5-Phenyl-1,3-oxazinane-2,4-dione + NADH + H+ (R08310, EC 1.1.1.1). Catalysed by S-(hydroxymethyl)glutathione dehydrogenase / alcohol dehydrogenase: Fdh.
Didemethylcitalopram => Citalopram aldehyde. Didemethylcitalopram + H2O + Oxygen <=> Citalopram aldehyde + Ammonia + Hydrogen peroxide (R08348, EC 1.4.3.4). Catalysed by monoamine oxidase: shps (135954160).
Demethylcitalopram => Citalopram aldehyde. Demethylcitalopram + Oxygen + H2O <=> Citalopram aldehyde + Methylamine + Hydrogen peroxide (R08347, EC 1.4.3.4). Catalysed by monoamine oxidase: shps.
Citalopram (USP/INN) => Citalopram aldehyde. Citalopram + Oxygen + H2O <=> Citalopram aldehyde + Dimethylamine + Hydrogen peroxide (R08346, EC 1.4.3.4). Catalysed by monoamine oxidase: shps.
